Pathway: Lysine biosynthesis - Stieleria magnilauensis
KEGG pathway smae00300
Organism: Stieleria magnilauensis (Prokaryotes > Bacteria > Planctomycetota > Stieleria)
Genes are placed on KEGG's reference pathway by orthology. The organism may not use every step.
Only part of this genome's gene assignments is listed here.
Class: Metabolism > Amino acid metabolism

Lysine biosynthesis, DAP aminotransferase pathway, aspartate => lysine (module M00527, complete in this genome):
(1) L-Aspartate => 4-Phospho-L-aspartate. ATP + L-Aspartate <=> ADP + 4-Phospho-L-aspartate (R00480, EC 2.7.2.4). Catalysed by aspartate kinase: lysC (TBK1r_63180).
(2) 4-Phospho-L-aspartate => L-Aspartate 4-semialdehyde. L-Aspartate 4-semialdehyde + Orthophosphate + NADP+ <=> 4-Phospho-L-aspartate + NADPH + H+ (R02291, EC 1.2.1.11). Catalysed by aspartate-semialdehyde dehydrogenase: asd (TBK1r_69490).
(3) L-Aspartate 4-semialdehyde => (2S,4S)-4-Hydroxy-2,3,4,5-tetrahydrodipicolinate. L-Aspartate 4-semialdehyde + Pyruvate <=> (2S,4S)-4-Hydroxy-2,3,4,5-tetrahydrodipicolinate + H2O (R10147, EC 4.3.3.7). Catalysed by 4-hydroxy-tetrahydrodipicolinate synthase: dapA_1 (TBK1r_12380), yagE (TBK1r_29510), dapA_3 (TBK1r_58150).
(4) (2S,4S)-4-Hydroxy-2,3,4,5-tetrahydrodipicolinate => 2,3,4,5-Tetrahydrodipicolinate. 2,3,4,5-Tetrahydrodipicolinate + NAD+ + H2O <=> (2S,4S)-4-Hydroxy-2,3,4,5-tetrahydrodipicolinate + NADH + H+ (R04198, EC 1.17.1.8). Catalysed by 4-hydroxy-tetrahydrodipicolinate reductase: dapB (TBK1r_70240). Alternatively: 2,3,4,5-Tetrahydrodipicolinate + NADP+ + H2O <=> (2S,4S)-4-Hydroxy-2,3,4,5-tetrahydrodipicolinate + NADPH + H+ (R04199, EC 1.17.1.8). Catalysed by 4-hydroxy-tetrahydrodipicolinate reductase: dapB.
(5) 2,3,4,5-Tetrahydrodipicolinate <=> LL-2,6-Diaminoheptanedioate. LL-2,6-Diaminoheptanedioate + 2-Oxoglutarate <=> 2,3,4,5-Tetrahydrodipicolinate + L-Glutamate + H2O (R07613, EC 2.6.1.83). Catalysed by LL-diaminopimelate aminotransferase: dapL (TBK1r_31800).
(6) LL-2,6-Diaminoheptanedioate <=> meso-2,6-Diaminoheptanedioate (R02735, EC 5.1.1.7). Catalysed by diaminopimelate epimerase: dapF (TBK1r_58220).
(7) meso-2,6-Diaminoheptanedioate => L-Lysine. meso-2,6-Diaminoheptanedioate <=> L-Lysine + CO2 (R00451, EC 4.1.1.20). Catalysed by diaminopimelate decarboxylase: lysA_1 (TBK1r_11590), lysA_2 (TBK1r_49520).

Further reactions:
* L-Homoserine <=> L-Aspartate 4-semialdehyde. L-Homoserine + NAD+ <=> L-Aspartate 4-semialdehyde + NADH + H+ (R01773, EC 1.1.1.3). Catalysed by homoserine dehydrogenase: hom (TBK1r_12390).
* L-Homoserine <=> L-Aspartate 4-semialdehyde. L-Homoserine + NADP+ <=> L-Aspartate 4-semialdehyde + NADPH + H+ (R01775, EC 1.1.1.3). Catalysed by homoserine dehydrogenase: hom.

Modules complete in this genome:
* Lysine biosynthesis, DAP aminotransferase pathway, aspartate => lysine (M00527)
